Formaldehyde assimilation via RuMP pathway in Anaerostipes caccae L1-92

Class: One-carbon metabolism. Proteins placed by automatic annotation (unreviewed entries).

Sub-pathway: D-fructose 6-phosphate from D-ribulose 5-phosphate and formaldehyde
Step 1 of 2: 3-hexulose-6-phosphate synthase (EC 4.1.2.43). Genes: hxlA (ANACAC_00856, B0MBC9), hxlA (ANACAC_01606, B0MDG3), ANACAC_03164 (B0MGS7)
  D-ribulose 5-phosphate + formaldehyde = D-arabino-hex-3-ulose 6-phosphate [RHEA:25201]
